A KEGG organism pathway
Organism: Aliarcobacter cibarius (Prokaryotes > Bacteria > Campylobacterota > Aliarcobacter)
Projected from a reference pathway through KEGG orthologs, so not all of it need apply to this organism.

[Reactions]
  L-Methionine => S-Adenosyl-L-methionine. Orthophosphate + Diphosphate + S-Adenosyl-L-methionine <=> ATP + L-Methionine + H2O (R00177, EC 2.5.1.6). Catalysed by S-adenosylmethionine synthetase: metK (ACBT_0771).
  3-Dehydroshikimate => 3,5-Dehydroshikimate. 3-Dehydroshikimate + NADP+ <=> 3,5-Dehydroshikimate + NADPH + H+ (R12885, EC 1.1.1.25). Catalysed by shikimate dehydrogenase: aroE (ACBT_1432).

This pathway is Biosynthesis of various plant secondary metabolites - Aliarcobacter cibarius.
KEGG pathway acib00999
Class: Metabolism > Biosynthesis of other secondary metabolites
